Protein lipoylation via endogenous pathway in Glossina pallidipes

Class: Protein modification. Proteins placed by automatic annotation (unreviewed entries).

Sub-pathway: protein N(6)-(lipoyl)lysine from octanoyl-[acyl-carrier-protein]
Step 1 of 2: lipoyl(octanoyl) transferase (EC 2.3.1.181). Genes: GPAI029993 (A0A1A9ZZQ8)
  octanoyl-[ACP] + L-lysyl-[protein] = N(6)-octanoyl-L-lysyl-[protein] + holo-[ACP] + H(+) [RHEA:17665]
Step 2 of 2: lipoyl synthase (EC 2.8.1.8). Genes: GPAI000836 (A0A1A9Z1G1)
  [[Fe-S] cluster scaffold protein carrying a second [4Fe-4S](2+) cluster] + N(6)-octanoyl-L-lysyl-[protein] + 2 oxidized [2Fe-2S]-[ferredoxin] + 2 S-adenosyl-L-methionine + 4 H(+) = [[Fe-S] cluster scaffold protein] + N(6)-[(R)-dihydrolipoyl]-L-lysyl-[protein] + 4 Fe(3+) + 2 hydrogen sulfide + 2 5'-deoxyadenosine + 2 L-methionine + 2 reduced [2Fe-2S]-[ferredoxin] [RHEA:16585]
